# Zfp397
Organism: Mus musculus (translated from human by orthology)
Evidence: text mining, prediction, high-throughput screens or automatic expansion of pathway diagrams; not curated as such by hand
Identifier: A0A286YCD9

Text-mined or predicted regulation:
1. Transcription factors without a cited paper, each regulates transcription of Zfp397: Cebpa, Ctcf, Egr1, Fos, Foxa1 [PAZAR, DoRothEA confidence D]; Ets1 [JASPAR, PAZAR, DoRothEA confidence C]; Zfp110, Zfp369 [ARACNe-GTEx, ReMap, DoRothEA confidence C]